Organism: Streptomyces scopuliridis RB72. Proteins placed by automatic annotation (unreviewed entries).

Member: enoyl-[acyl-carrier-protein] reductase (NADH) (EC 1.3.1.9). Genes: Y717_04245 (A0A2T7T8E2)
  a 2,3-saturated acyl-[ACP] + NAD(+) = a (2E)-enoyl-[ACP] + NADH + H(+) [RHEA:10240]

Pathway: mycolic acid biosynthesis (lipid metabolism) in Streptomyces scopuliridis RB72.
